Histidine metabolism in Lactobacillus paraplantarum D2 1
Subsystem of AGORA2 Lactobacillus paraplantarum D2 1, a genome-scale metabolic model of Lactobacillus paraplantarum D2 1, version 2.01. It holds 11 reactions and 12 genes.
Reactions are grouped by the subsystem they have in other AGORA2 strains.

reaction | equation | compartment | EC | gene rule | PMID
ATP phosphoribosyltransferase | ATP + 5-Phospho-alpha-D-ribose 1-diphosphate → Diphosphate + 1-(5-Phosphoribosyl)-ATP | cytoplasm | 2.4.2.17 | LPPLD21_RS09175 or (unknown gene and LPPLD21_RS09180) | -
phosphoribosyl-ATP pyrophosphatase | Water + 1-(5-Phosphoribosyl)-ATP → proton + Diphosphate + 1-(5-Phosphoribosyl)-AMP | cytoplasm | 3.6.1.31 | LPPLD21_RS09145 and LPPLD21_RS09140 | -
phosphoribosyl-AMP cyclohydrolase | Water + 1-(5-Phosphoribosyl)-AMP → 1-(5-Phosphoribosyl)-5-[(5-phosphoribosylamino)methylideneamino]imidazole-4-carboxamide | cytoplasm | 3.5.4.19 | LPPLD21_RS09140 and LPPLD21_RS09145 | -
1-(5-phosphoribosyl)-5-[(5-phosphoribosylamino)methylideneamino)imidazole-4-carboxamide isomerase | 1-(5-Phosphoribosyl)-5-[(5-phosphoribosylamino)methylideneamino]imidazole-4-carboxamide ⇌ 5-[(5-phospho-1-deoxyribulos-1-ylamino)methylideneamino]-1-(5-phosphoribosyl)imidazole-4-carboxamide | cytoplasm | 5.3.1.16 | LPPLD21_RS09155 | -
Imidazole-glycerol-3-phosphate synthase | L-glutamine + 5-[(5-phospho-1-deoxyribulos-1-ylamino)methylideneamino]-1-(5-phosphoribosyl)imidazole-4-carboxamide → 5-Amino-1-(5-Phospho-D-ribosyl)imidazole-4-carboxamide + D-erythro-1-(Imidazol-4-yl)glycerol 3-phosphate + L-glutamate + proton | cytoplasm | 2.4.2.- | LPPLD21_RS09160 and LPPLD21_RS09150 | -
imidazoleglycerol-phosphate dehydratase | D-erythro-1-(Imidazol-4-yl)glycerol 3-phosphate → Water + 3-(Imidazol-4-yl)-2-oxopropyl phosphate | cytoplasm | 4.2.1.19 | LPPLD21_RS09165 | -
Histidinol-phosphate aminotransferase (EC 2.6.1.9) | 2-Oxoglutarate + L-Histidinol phosphate ⇌ L-glutamate + 3-(Imidazol-4-yl)-2-oxopropyl phosphate | cytoplasm | 2.6.1.9 | unknown gene and LPPLD21_RS09135 | -
histidinol-phosphatase | Water + L-Histidinol phosphate → L-Histidinol + hydrogenphosphate | cytoplasm | 3.1.3.15 | LPPLD21_RS09185 | -
L-histidinol:NAD+ oxidoreductase | L-Histidinol + Nicotinamide adenine dinucleotide ⇌ proton + L-Histidinal + Nicotinamide adenine dinucleotide - reduced | cytoplasm | - | LPPLD21_RS09170 | -
L-histidinal:NAD+ oxidoreductase | Water + L-Histidinal + Nicotinamide adenine dinucleotide → 2 proton + L-histidine + Nicotinamide adenine dinucleotide - reduced | cytoplasm | - | LPPLD21_RS09170 | -
iad[c] amidohydrolase | Water + Indole-3-acetamide → indole-3-acetate + Ammonium | cytoplasm | 3.5.1.4 | LPPLD21_RS06815 | -